L-phenylalanine degradation in Nitrobacter vulgaris

Class: Amino-acid degradation. Proteins placed by automatic annotation (unreviewed entries).

Sub-pathway: acetoacetate and fumarate from L-phenylalanine
Step 4 of 6: homogentisate 1,2-dioxygenase (EC 1.13.11.5). Genes: hmgA (B2M20_15440, A0A1V4HVB9)
  homogentisate + O2 = 4-maleylacetoacetate + H(+) [RHEA:15449]

Not placed at a step:
Other members. Genes: B2M20_15415 (A0A1V4HVE8)
